MapMan bin: Enzyme classification > EC_1 oxidoreductases > EC_1.10 oxidoreductase acting on diphenol or related substance as donor
Species: Saccharum spontaneum
Database: MapMan bin assignment (PLAZA 5.0)
Identifier: 50.1.10
Parent bin: Enzyme classification > EC_1 oxidoreductases

Genes assigned to this bin (140):
- Sspon.02G0025310-2B
- Sspon.03G0019400-2P
- Sspon.08G0003660-3C
- Sspon.03G0003570-3C
- Sspon.03G0019400-1A
- Sspon.03G0002880-2P
- Sspon.08G0003660-4D
- Sspon.03G0041630-2D
- Sspon.07G0016770-2P
- Sspon.05G0005320-1A
- Sspon.01G0010000-4D
- Sspon.03G0002600-1T
- Sspon.03G0004000-1A
- Sspon.08G0013070-1A
- Sspon.08G0007130-3C
- Sspon.03G0037240-1B
- Sspon.06G0017750-1A
- Sspon.08G0007130-1A
- Sspon.06G0017750-3P
- Sspon.03G0019390-2D
- Sspon.05G0005320-2D
- Sspon.03G0003570-2B
- Sspon.06G0017750-1P
- Sspon.07G0006400-4D
- Sspon.03G0041630-1C
- Sspon.03G0019390-1A
- Sspon.03G0002930-1A
- Sspon.02G0015860-1P
- Sspon.08G0007130-2P
- Sspon.04G0003350-2B
- Sspon.03G0019400-4D
- Sspon.06G0031370-2D
- Sspon.03G0004000-2C
- Sspon.06G0026510-1B
- Sspon.03G0017750-2B
- Sspon.08G0007130-4P
- Sspon.05G0019370-3D
- Sspon.06G0011190-2B
- Sspon.04G0003350-3C
- Sspon.08G0001130-1A
- Sspon.02G0006760-2C
- Sspon.03G0002600-2B
- Sspon.08G0003660-1A
- Sspon.01G0010000-1P
- Sspon.03G0002880-5P
- Sspon.01G0021090-1A
- Sspon.04G0009010-1A
- Sspon.06G0011190-4D
- Sspon.05G0000630-2D
- Sspon.03G0002920-3D
- Sspon.04G0003320-1A
- Sspon.06G0017750-2P
- Sspon.06G0011190-3C
- Sspon.03G0002880-4P
- Sspon.06G0026510-3D
- Sspon.08G0007130-3P
- Sspon.03G0019400-1P
- Sspon.03G0002880-3P
- Sspon.03G0017750-3C
- Sspon.03G0037240-3P
- Sspon.01G0010000-2B
- Sspon.06G0021420-1B
- Sspon.06G0026510-2C
- Sspon.04G0003320-2C
- Sspon.05G0034460-1C
- Sspon.03G0002880-7P
- Sspon.02G0015880-2D
- Sspon.06G0031370-1C
- Sspon.02G0026330-1A
- Sspon.03G0029440-1B
- Sspon.03G0003570-4D
- Sspon.04G0031320-1P
- Sspon.03G0004000-1P
- Sspon.03G0003570-1A
- Sspon.04G0003350-1A
- Sspon.08G0007130-1P
- Sspon.03G0037240-2C
- Sspon.08G0001130-3D
- Sspon.02G0015860-3C
- Sspon.05G0019370-2B
- Sspon.06G0017750-3D
- Sspon.02G0015860-4D
- Sspon.02G0026330-1P
- Sspon.07G0016770-1A
- Sspon.04G0031320-1C
- Sspon.08G0013070-2D
- Sspon.08G0007130-2B
- Sspon.02G0015880-1A
- Sspon.02G0006760-1A
- Sspon.01G0010000-3C
- Sspon.07G0016770-1T
- Sspon.03G0002920-2C
- Sspon.03G0019400-3C
- Sspon.03G0002880-6P
- Sspon.03G0002600-4D
- Sspon.05G0019370-1A
- Sspon.01G0021090-3C
- Sspon.03G0002600-3C
- Sspon.04G0031320-2P
- Sspon.04G0009010-2D
- Sspon.03G0002600-1A
- Sspon.03G0037240-2P
- Sspon.01G0010000-1A
- Sspon.01G0052470-1C
- Sspon.05G0035770-1C
- Sspon.08G0003660-2B
- Sspon.02G0006760-3D
- Sspon.07G0016770-2B
- Sspon.03G0019400-1T
- Sspon.06G0021420-2D
- Sspon.03G0002880-4D
- Sspon.05G0000630-1A
- Sspon.08G0001130-2B
- Sspon.03G0037240-1T
- Sspon.01G0006370-2P
- Sspon.05G0039180-1D
- Sspon.06G0011190-1A
- Sspon.06G0035780-1D
- Sspon.02G0015860-2B
- Sspon.03G0037240-1P
- Sspon.03G0002880-3C
- Sspon.01G0021090-2B
- Sspon.07G0016770-3C
- Sspon.04G0022500-1B
- Sspon.08G0007130-4D
- Sspon.04G0031320-2D
- Sspon.02G0015860-1A
- Sspon.02G0025310-3C
- Sspon.03G0043360-1C
- Sspon.08G0028990-1D
- Sspon.03G0037240-3D
- Sspon.03G0019400-2B
- Sspon.06G0017750-2C
- Sspon.07G0016770-1P
- Sspon.02G0025310-1A
- Sspon.03G0002610-2C
- Sspon.01G0006370-1P
- Sspon.03G0017750-1A
- Sspon.06G0035610-1D
- Sspon.01G0021090-4D
